Organism: Loigolactobacillus rennini DSM 20253. Proteins placed by automatic annotation (unreviewed entries).

Sub-pathway: CO(2) and NH(3) from carbamoyl phosphate
Step 1 of 1: carbamate kinase (EC 2.7.2.2). Genes: FC24_GL001411 (A0A0R2D018), FC24_GL000563 (A0A0R2D5L2), FC24_GL001089 (A0A0R2DE92)
  hydrogencarbonate + NH4(+) + ATP = carbamoyl phosphate + ADP + H2O + H(+) [RHEA:10152]

Pathway: carbamoyl phosphate degradation (metabolic intermediate metabolism) in Loigolactobacillus rennini DSM 20253.
